Organism: Physcomitrium patens
Source: MapMan bin assignment (PLAZA 5.0)

Genes assigned to this bin (1):
- LOC112287365 (peptidyl-prolyl cis-trans isomerase FKBP13, chloroplastic)

MapMan bin: Photosynthesis > photophosphorylation > chlororespiration > NADH dehydrogenase-like (NDH) complex > lumen subcomplex L > component PnsL4
Identifier: 1.1.8.1.4.4
Parent bin: Photosynthesis > photophosphorylation > chlororespiration > NADH dehydrogenase-like (NDH) complex > lumen subcomplex L
